MapMan bin: Phytohormone action > signalling peptides > NCRP (non-cysteine-rich-peptide) category > CLE-peptide activity
Species: Lotus japonicus
Database: MapMan bin assignment (PLAZA 5.0)
Identifier: 11.10.1.10
Parent bin: Phytohormone action > signalling peptides > NCRP (non-cysteine-rich-peptide) category
Child terms with annotated genes: Phytohormone action > signalling peptides > NCRP (non-cysteine-rich-peptide) category > CLE-peptide activity > CLE-precursor polypeptide (24)

Phytohormone action > signalling peptides > NCRP (non-cysteine-rich-peptide) category > CLE-peptide activity > CLE-precursor polypeptide (24):
Lj3g0010183, Lj4g0023963, Lj1g0013843, Lj3g0022915, Lj3g0020405, Lj4g0016563, Lj4g0022166, Lj2g0011976, Lj1g0021932, Lj2g0015777, Lj5g0022026, Lj6g0008281, Lj4g0006658, Lj2g0027708, Lj6g0021559, Lj5g0021475, Lj3g0025193, Lj4g0025770, Lj2g0004313, Lj4g0017170, Lj3g0019989, Lj2g0009068, Lj3g0024395, Lj1g0022879
